One subsystem of 2763658.3 (emmamglass/ProbioticsAndWomensHealth), a genome-scale metabolic model of Ligaoa zhengdingensis: 9 reactions and 15 genes.
The model file names no subsystems; reactions are grouped by the subsystem or pathway that their identifiers have in BiGG, VMH, KEGG or MetaCyc, so a group may be only a fragment of its pathway.
Gene identifiers with a prefix, such as ccel:CCDG5_0877, appear to be sequence matches in KEGG and can belong to other species.

1. ATP:acetate adenylyltransferase, EC 6.2.1.1
   Acetate + ATP → Acetyl adenylate + PPi  (cytosol)
   Genes: ccel:CCDG5_0877 or rch:RUM_13160 or rch:RUM_09930

2. Acetyl Adenylate:Coa Acetyltransferase, EC 6.2.1.1
   CoA + Acetyl adenylate ⇌ AMP + Acetyl-CoA + H+  (cytosol)
   Genes: ccel:CCDG5_0877 or rch:RUM_13160 or rch:RUM_09930

3. Pyruvate Formate Lyase, EC 2.3.1.54
   Pyruvate + CoA ⇌ Acetyl-CoA + Formate  (cytosol)
   Genes: bfb:VU15_20305 or csci:HDCHBGLK_03450

4. Glyoxalase Ii, EC 3.1.2.6
   (R)-S-Lactoylglutathione + H2O ⇌ GSH + D-Lactate + H+  (cytosol)
   Genes: cace:CACET_c04110 or eat:EAT1b_0547 or mcj:MCON_1612 or cpro:CPRO_29140

5. (R)-S-Lactoylglutathione methylglyoxal-lyase (isomerizing), EC 4.4.1.5
   (R)-S-Lactoylglutathione ⇌ 2-Oxopropanal + GSH  (cytosol)
   Genes: rgn:RGna_16045 or efc:EFAU004_01644

6. Oxaloacetate Carboxy-Lyase (Pyruvate-Forming), EC 1.1.1.38, 1.1.1.40, 4.1.1.112
   Oxaloacetate + H+ → CO2 + Pyruvate  (cytosol)
   Genes: rus:RBI_I01193

7. NTP:pyruvate O2-phosphotransferase, EC 2.7.1.40
   NTP + Pyruvate ⇌ NDP + Phosphoenolpyruvate + H+  (cytosol)
   Genes: ccel:CCDG5_1883

8. Ppdk, EC 2.7.9.1
   ATP + Phosphate + Pyruvate → PPi + AMP + Phosphoenolpyruvate + 2 H+  (cytosol)
   Genes: fpla:A4U99_00820

9. 'malic' enzyme, EC 1.1.1.38, 1.1.1.39
   L-Malate + NAD ⇌ NADH + CO2 + Pyruvate  (cytosol)
   Genes: lacy:A4V08_00365

Subsystem: Pyruvate metabolism